Chorismate biosynthesis in Tessaracoccus defluvii

Class: Metabolic intermediate biosynthesis. Proteins placed by automatic annotation (unreviewed entries).

Sub-pathway: chorismate from D-erythrose 4-phosphate and phosphoenolpyruvate
Step 1 of 7: 3-deoxy-7-phosphoheptulonate synthase (EC 2.5.1.54). Genes: H9L22_02640 (A0A7H0H760)
  D-erythrose 4-phosphate + phosphoenolpyruvate + H2O = 7-phospho-2-dehydro-3-deoxy-D-arabino-heptonate + phosphate [RHEA:14717]
Step 2 of 7: 3-dehydroquinate synthase (EC 4.2.3.4). Genes: aroB (H9L22_05055, A0A7H0H878)
  7-phospho-2-dehydro-3-deoxy-D-arabino-heptonate = 3-dehydroquinate + phosphate [RHEA:21968]
Step 3 of 7: 3-dehydroquinate dehydratase (EC 4.2.1.10). Genes: aroQ (H9L22_08520, A0A7H0HAH8)
  3-dehydroquinate = 3-dehydroshikimate + H2O [RHEA:21096]
Step 5 of 7: shikimate kinase (EC 2.7.1.71). Genes: aroK (H9L22_05050, A0A7H0H877)
  shikimate + ATP = 3-phosphoshikimate + ADP + H(+) [RHEA:13121]
Step 6 of 7: 3-phosphoshikimate 1-carboxyvinyltransferase (EC 2.5.1.19). Genes: aroA (H9L22_04460, A0A7H0H7Y7)
  3-phosphoshikimate + phosphoenolpyruvate = 5-O-(1-carboxyvinyl)-3-phosphoshikimate + phosphate [RHEA:21256]
